Carbohydrate metabolism > nucleotide sugar biosynthesis > UDP-N-acetylglucosamine biosynthesis
Spirodela polyrhiza, MapMan bin assignment (MapMan store resource 545)

Identifier: 3.13.9
Parent bin: Carbohydrate metabolism > nucleotide sugar biosynthesis
Child terms with annotated genes: Carbohydrate metabolism > nucleotide sugar biosynthesis > UDP-N-acetylglucosamine biosynthesis > de novo biosynthesis (4); Carbohydrate metabolism > nucleotide sugar biosynthesis > UDP-N-acetylglucosamine biosynthesis > salvage biosynthesis (1)

Carbohydrate metabolism > nucleotide sugar biosynthesis > UDP-N-acetylglucosamine biosynthesis > de novo biosynthesis (4):
- spipo7g0027800
- spipo0g0016200
- spipo22g0018000
- spipo28g0004300

Carbohydrate metabolism > nucleotide sugar biosynthesis > UDP-N-acetylglucosamine biosynthesis > salvage biosynthesis (1):
- spipo13g0043200
